# Caprolactam degradation - Pelagibacterium flavum
KEGG pathway pem00930
Organism: Pelagibacterium flavum (Prokaryotes > Bacteria > Alphaproteobacteria > Pelagibacterium)
Projected from a reference pathway through KEGG orthologs, so not all of it need apply to this organism.
Class: Metabolism > Xenobiotics biodegradation and metabolism

## Reactions
- 5-Carboxy-2-pentenoyl-CoA => (3S)-3-Hydroxyadipyl-CoA. 5-Carboxy-2-pentenoyl-CoA + H2O <=> (3S)-3-Hydroxyadipyl-CoA (R06942, EC 4.2.1.17). Catalysed by 3-hydroxyacyl-CoA dehydrogenase / enoyl-CoA hydratase / 3-hydroxybutyryl-CoA epimerase: OF122_04180.
- (3S)-3-Hydroxyadipyl-CoA => 3-Oxoadipyl-CoA. (3S)-3-Hydroxyadipyl-CoA + NAD+ <=> 3-Oxoadipyl-CoA + NADH + H+ (R06941, EC 1.1.1.35). Catalysed by 3-hydroxyacyl-CoA dehydrogenase / enoyl-CoA hydratase / 3-hydroxybutyryl-CoA epimerase: OF122_04180.
